MapMan bin: Redox homeostasis > thiol-based redox regulation > thioredoxin reductase activities > ferredoxin-dependent thioredoxin reductase (FTR) complex > subunit beta
Species: Elaeis guineensis
Database: MapMan bin assignment (PLAZA 5.0)
Identifier: 10.4.1.2.2
Parent bin: Redox homeostasis > thiol-based redox regulation > thioredoxin reductase activities > ferredoxin-dependent thioredoxin reductase (FTR) complex

Genes assigned to this bin (2):
- p5.00_sc00005_p0091
- p5.00_sc00020_p0004
